A KEGG organism pathway
Organism: Sporomusa acidovorans (Prokaryotes > Bacteria > other Bacillota > Sporomusa)
Genes are placed on KEGG's reference pathway by orthology. The organism may not use every step.
Only part of this genome's gene assignments is listed here.

## Interactions and regulation (reference wiring, genes placed by orthology)
  Orthophosphate is linked to the complex of pstC + pstS1 (relation type not given).
  Tungstate is linked to the complex of btuD_1 + tupB + tupA (relation type not given).
  L-Glutamine is linked to the complex of glnQ_3 + glnP_2 + glnH_1/glnH_3 (relation type not given).
  Alkanesulfonate is linked to ssuB_1/ssuB_2 (relation type not given).
  L-Aspartate/L-Glutamate/L-Glutamine is linked to the complex of peb1A + glnM/glnP_1 + glnQ_1 (relation type not given).
  Lipo-oligosaccharide is linked to lnrL_4 (relation type not given).
  Fe3+ is linked to SPACI_049790 [afuB] (relation type not given).
  Molybdate is linked to modA_1/modA_2/modA_3 (relation type not given).
  S-Methyl-L-cysteine is linked to the complex of yxeO + yxeN + yxeM (relation type not given).
  Lipopolysaccharide is linked to lptB_1 (relation type not given).
  Heme is linked to natA/drrA/nosF (relation type not given).
  L-Valine/L-Leucine/L-Isoleucine is linked to the complex of livF_1/livF_3 + lptB_2/lptB_3 + SPACI_049210 [livM] + livH_1/livH_3 + livK_2 (relation type not given).
  D-Methionine is linked to the complex of metN + metI + metQ_1/metQ_2 (relation type not given).
  Urea is linked to the complex of livF_2 + cbiO + livH_2 + amiC_3 (relation type not given).
  Oligopeptide is linked to the complex of oppF_2/oppF_4 + oppD_3/oppD_4 + dppC_3 + oppB + dppE (relation type not given).
  Nickel(2+) is linked to the complex of cntF + cntD + nikA (relation type not given).
  Phospholipid is linked to the complex of mkl + mlaE (relation type not given).
  Zinc cation is linked to the complex of znuC + znuB + znuA (relation type not given).
  AI-2/D-Ribose/D-Xylose is linked to btuD_2/SPACI_007510 [rbsC] (relation type not given).
  Cobalt ion is linked to the complex of ecfT_4 + cbiM + ecfA3 (relation type not given).
  Nickel is linked to the complex of ecfT_4 + cbiM + ecfA3 (relation type not given).
  Biotin is linked to bioY (relation type not given).
  Biotin is linked to the complex of ecfT_2/ecfT_3 + ecfA1 + bioY + ecfA2_2 (relation type not given).
  sn-Glycerol 3-phosphate is linked to the complex of msmX + SPACI_056100 [ugpE] + ugpA (relation type not given).

## Genes
  lptB_2 (SPACI_049200): branched-chain amino acid transport system ATP-binding protein [K01995]
  lptB_3 (SPACI_057180): branched-chain amino acid transport system ATP-binding protein [K01995]
  livF_1 (SPACI_049190): branched-chain amino acid transport system ATP-binding protein [K01996]
  livF_3 (SPACI_057170): branched-chain amino acid transport system ATP-binding protein [K01996]
  livH_1 (SPACI_049220): branched-chain amino acid transport system permease protein [K01997]
  livH_3 (SPACI_057200): branched-chain amino acid transport system permease protein [K01997]
  SPACI_049210: hypothetical protein [K01998]
  livK_2 (SPACI_057210): Leucine-specific-binding protein [K01999]
  ecfA3 (SPACI_051270): cobalt/nickel transport system ATP-binding protein [K02006]
  cbiM (SPACI_051250): cobalt/nickel transport system permease protein [K02007]
  ecfT_4 (SPACI_051260): cobalt/nickel transport system permease protein [K02008]
  SPACI_049790: hypothetical protein [K02011]
  modA_1 (SPACI_024730): molybdate transport system substrate-binding protein [K02020]
  modA_2 (SPACI_024740): molybdate transport system substrate-binding protein [K02020]
  modA_3 (SPACI_046470): molybdate transport system substrate-binding protein [K02020]
  pstC (SPACI_003580): phosphate transport system permease protein [K02037]
  pstS1 (SPACI_003570): phosphate transport system substrate-binding protein [K02040]
  mkl (SPACI_043270): phospholipid/cholesterol/gamma-HCH transport system ATP-binding protein [K02065]
  mlaE (SPACI_043280): phospholipid/cholesterol/gamma-HCH transport system permease protein [K02066]
  metN (SPACI_000310): D-methionine transport system ATP-binding protein [K02071]
  metI (SPACI_000320): D-methionine transport system permease protein [K02072]
  metQ_1 (SPACI_000340): D-methionine transport system substrate-binding protein [K02073]
  metQ_2 (SPACI_033890): D-methionine transport system substrate-binding protein [K02073]
  natA (SPACI_016560): heme exporter protein A [K02193; EC 7.6.2.5]
  drrA (SPACI_017050): heme exporter protein A [K02193; EC 7.6.2.5]
  nosF (SPACI_052520): heme exporter protein A [K02193; EC 7.6.2.5]
  bacA_1 (SPACI_002420): vitamin B12/bleomycin/antimicrobial peptide transport system ATP-binding/permease protein [K02471]
  bacA_2 (SPACI_010400): vitamin B12/bleomycin/antimicrobial peptide transport system ATP-binding/permease protein [K02471]
  bacA_3 (SPACI_053040): vitamin B12/bleomycin/antimicrobial peptide transport system ATP-binding/permease protein [K02471]
  bioY (SPACI_003860): biotin transport system substrate-specific component [K03523]
  tupA (SPACI_005860): tungstate transport system substrate-binding protein [K05772]
  tupB (SPACI_005870): tungstate transport system permease protein [K05773]
  ugpA (SPACI_056110): sn-glycerol-3-phosphate transport system permease protein UgpA [K05814]
  SPACI_056100: hypothetical protein [K05815]
  msmX (SPACI_056090): sn-glycerol 3-phosphate transport system ATP-binding protein [K05816; EC 7.6.2.10]
  btuD_1 (SPACI_005880): tungstate transport system ATP-binding protein [K06857; EC 7.3.2.6]
  lptB_1 (SPACI_042950): lipopolysaccharide export system ATP-binding protein [K06861; EC 7.5.2.5]
  lnrL_4 (SPACI_053900): lipooligosaccharide transport system ATP-binding protein [K09695]
  ftsX (SPACI_041370): cell division transport system permease protein [K09811]
  ftsE (SPACI_041380): cell division transport system ATP-binding protein [K09812]
  znuA (SPACI_024180): zinc transport system substrate-binding protein [K09815]
  znuB (SPACI_024200): zinc transport system permease protein [K09816]
  znuC (SPACI_024190): zinc transport system ATP-binding protein [K09817; EC 7.2.2.20]
  glnH_1 (SPACI_000590): glutamine transport system substrate-binding protein [K10036]
  glnH_3 (SPACI_041560): glutamine transport system substrate-binding protein [K10036]
  glnP_2 (SPACI_041550): glutamine transport system permease protein [K10037]
  glnQ_3 (SPACI_041540): glutamine transport system ATP-binding protein [K10038; EC 7.4.2.1]
  peb1A (SPACI_000720): aspartate/glutamate/glutamine transport system substrate-binding protein [K10039]
  glnM (SPACI_000730): aspartate/glutamate/glutamine transport system permease protein [K10040]
  glnP_1 (SPACI_000740): aspartate/glutamate/glutamine transport system permease protein [K10040]
  glnQ_1 (SPACI_000710): aspartate/glutamate/glutamine transport system ATP-binding protein [K10041; EC 7.4.2.1]
  btuD_2 (SPACI_007500): ribose transport system permease protein [K10440]
  SPACI_007510: ribose transport system permease protein [K10440]
  oppF_2 (SPACI_009170): oligopeptide transport system ATP-binding protein [K10823]
  oppF_4 (SPACI_048200): oligopeptide transport system ATP-binding protein [K10823]
  cntF (SPACI_015620): nickel transport system ATP-binding protein [K10824; EC 7.2.2.11]
  amiC_3 (SPACI_049600): urea transport system substrate-binding protein [K11959]
  livH_2 (SPACI_049590): urea transport system permease protein [K11960]
  cbiO (SPACI_049570): urea transport system ATP-binding protein [K11962]
  livF_2 (SPACI_049560): urea transport system ATP-binding protein [K11963]
  irtA (SPACI_009580): ATP-binding cassette, subfamily B, bacterial IrtA/YbtP [K14698; EC 7.-.-.-]
  ssuB_1 (SPACI_005520): sulfonate transport system ATP-binding protein [K15555; EC 7.6.2.14]
  ssuB_2 (SPACI_005710): sulfonate transport system ATP-binding protein [K15555; EC 7.6.2.14]
  dppE (SPACI_048210): oligopeptide transport system substrate-binding protein [K15580]
  oppB (SPACI_048170): oligopeptide transport system permease protein [K15581]
  dppC_3 (SPACI_048180): oligopeptide transport system permease protein [K15582]
  oppD_3 (SPACI_034080): oligopeptide transport system ATP-binding protein [K15583]
  oppD_4 (SPACI_048190): oligopeptide transport system ATP-binding protein [K15583]
  nikA (SPACI_015580): nickel transport system substrate-binding protein [K15584]
  cntD (SPACI_015610): nickel transport system ATP-binding protein [K15587; EC 7.2.2.11]
  cydD (SPACI_001250): ATP-binding cassette, subfamily C, bacterial CydD [K16013]
  ecfT_2 (SPACI_004880): energy-coupling factor transport system permease protein [K16785]
  ecfT_3 (SPACI_010000): energy-coupling factor transport system permease protein [K16785]
  ecfA1 (SPACI_004860): energy-coupling factor transport system ATP-binding protein [K16786; EC 7.-.-.-]
  ecfA2_2 (SPACI_000410): Energy-coupling factor transporter ATP-binding protein EcfA2 [K16787; EC 7.-.-.-]
  yxeM (SPACI_022550): putative S-methylcysteine transport system substrate-binding protein [K16961]
  yxeN (SPACI_022570): putative S-methylcysteine transport system permease protein [K16962]
  yxeO (SPACI_022560): putative S-methylcysteine transport system ATP-binding protein [K16963]
  expZ (SPACI_055970): lincosamide and streptogramin A transport system ATP-binding/permease protein [K19350]

The pathway described above: ABC transporters - Sporomusa acidovorans
KEGG pathway sacv02010
Class: Environmental Information Processing > Membrane transport
